Organism: Flavisolibacter tropicus LCS9, genome GCF_001644645.1 (Bacteroidota); 33 of 33 orthologous groups of one pathway present.

- RplA, Ribosomal protein L1 (COG0081): SY85_RS22355 (WP_066407903.1, 231 aa)
- RplB, Ribosomal protein L2 (COG0090): SY85_RS06230 (WP_066402500.1, 279 aa)
- RplC, Ribosomal protein L3 (COG0087): SY85_RS06245 (WP_066402506.1, 205 aa)
- RplD, Ribosomal protein L4 (COG0088): SY85_RS06240 (WP_066402504.1, 212 aa)
- RplE, Ribosomal protein L5 (COG0094): SY85_RS06185 (WP_066402484.1, 188 aa)
- RplF, Ribosomal protein L6P/L9E (COG0097): SY85_RS06170 (WP_066402480.1, 184 aa)
- RplI, Ribosomal protein L9 (COG0359): SY85_RS08830 (WP_066403661.1, 148 aa)
- RplJ, Ribosomal protein L10 (COG0244): SY85_RS22360 (WP_066407905.1, 178 aa)
- RplK, Ribosomal protein L11 (COG0080): SY85_RS22350 (WP_066407902.1, 147 aa)
- RplL, Ribosomal protein L7/L12 (COG0222): SY85_RS22365 (WP_066407911.1, 123 aa)
- RplM, Ribosomal protein L13 (COG0102): SY85_RS17915 (WP_066406233.1, 147 aa)
- RplN, Ribosomal protein L14 (COG0093): SY85_RS06195 (WP_066402486.1, 122 aa)
- RplO, Ribosomal protein L15 (COG0200): SY85_RS06150 (WP_066402472.1, 149 aa)
- RplP, Ribosomal protein L16/L10AE (COG0197): SY85_RS06210 (WP_066402492.1, 140 aa)
- RplQ, Ribosomal protein L17 (COG0203): SY85_RS06990 (WP_066402834.1, 170 aa)
- RplR, Ribosomal protein L18 (COG0256): SY85_RS06165 (WP_066402478.1, 119 aa)
- RplS, Ribosomal protein L19 (COG0335): SY85_RS21090 (WP_066407347.1, 125 aa)
- RplT, Ribosomal protein L20 (COG0292): SY85_RS01140 (WP_066401391.1, 114 aa)
- RplU, Ribosomal protein L21 (COG0261): SY85_RS05105 (WP_066402110.1, 100 aa)
- RplV, Ribosomal protein L22 (COG0091): SY85_RS06220 (WP_066402495.1, 112 aa)
- RplW, Ribosomal protein L23 (COG0089): SY85_RS06235 (WP_066402502.1, 99 aa)
- RplX, Ribosomal protein L24 (COG0198): SY85_RS06190 (WP_066402485.1, 110 aa)
- RplY, Ribosomal protein L25 (general stress protein Ctc) (COG1825): SY85_RS21315 (WP_066407452.1, 195 aa)
- RpmA, Ribosomal protein L27 (COG0211): SY85_RS05110 (WP_066402111.1, 88 aa)
- RpmB, Ribosomal protein L28 (COG0227): SY85_RS04730 (WP_066402039.1, 78 aa)
- RpmC, Ribosomal protein L29 (COG0255): SY85_RS06205 (WP_066402490.1, 69 aa)
- RpmD, Ribosomal protein L30/L7E (COG1841): SY85_RS06155 (WP_066402473.1, 61 aa)
- RpmE, Ribosomal protein L31 (COG0254): SY85_RS01460 (WP_066401450.1, 82 aa)
- RpmF, Ribosomal protein L32 (COG0333): SY85_RS24475 (WP_066408915.1, 64 aa)
- RpmG, Ribosomal protein L33 (COG0267): SY85_RS04725 (WP_066402038.1, 60 aa)
- RpmH, Ribosomal protein L34 (COG0230): SY85_RS17975 (WP_066406251.1, 51 aa)
- RpmI, Ribosomal protein L35 (COG0291): SY85_RS01135 (WP_066401390.1, 65 aa)
- RpmJ, Ribosomal protein L36 (COG0257): SY85_RS25010 (WP_014220631.1, 38 aa)

Pathway or system: Ribosome 50S subunit.
